# Vesicle trafficking > exocytic trafficking > exocytosis regulation > regulatory protein (SCAMP)

Organism: Prasinoderma coloniale
Source: MapMan bin assignment (PLAZA 5.0)

Genes assigned to this bin (2):
- PRCOL_00006682
- PRCOL_00004689

Identifier: 22.5.2.2
Parent bin: Vesicle trafficking > exocytic trafficking > exocytosis regulation
